Organism: Simonsiella muelleri ATCC 29453. Proteins placed by automatic annotation (unreviewed entries).

Sub-pathway: carbamoyl phosphate from bicarbonate
Step 1 of 1: carbamoyl-phosphate synthase (glutamine-hydrolyzing) (EC 6.3.5.5). Genes: carA (HMPREF9021_01318, V9HBV9)
  hydrogencarbonate + L-glutamine + 2 ATP + H2O = carbamoyl phosphate + L-glutamate + 2 ADP + phosphate + 2 H(+) [RHEA:18633]
  L-glutamine + H2O = L-glutamate + NH4(+) [RHEA:15889]
Step 1 of 1: carbamoyl-phosphate synthase (glutamine-hydrolyzing) (EC 6.3.5.5); carbamoyl-phosphate synthase (ammonia) (EC 6.3.4.16). Genes: carB (HMPREF9021_00716, V9HDD5)
  hydrogencarbonate + L-glutamine + 2 ATP + H2O = carbamoyl phosphate + L-glutamate + 2 ADP + phosphate + 2 H(+) [RHEA:18633]
  hydrogencarbonate + NH4(+) + 2 ATP = carbamoyl phosphate + 2 ADP + phosphate + 2 H(+) [RHEA:18029]

Sub-pathway: L-arginine from L-ornithine and carbamoyl phosphate
Step 1 of 3: ornithine carbamoyltransferase (EC 2.1.3.3). Genes: HMPREF9021_02046 (V9HL43)
  carbamoyl phosphate + L-ornithine = L-citrulline + phosphate + H(+) [RHEA:19513]
Step 2 of 3: argininosuccinate synthase (EC 6.3.4.5). Genes: argG (HMPREF9021_01006, V9H612)
  L-citrulline + L-aspartate + ATP = 2-(N(omega)-L-arginino)succinate + AMP + diphosphate + H(+) [RHEA:10932]
Step 3 of 3: argininosuccinate lyase (EC 4.3.2.1). Genes: argH (HMPREF9021_01947, V9HB05)
  2-(N(omega)-L-arginino)succinate = fumarate + L-arginine [RHEA:24020]

Pathway: L-arginine biosynthesis (amino-acid biosynthesis) in Simonsiella muelleri ATCC 29453.
